Siroheme biosynthesis in Mycolicibacterium neworleansense

Class: Porphyrin-containing compound metabolism. Proteins placed by automatic annotation (unreviewed entries).

Sub-pathway: sirohydrochlorin from precorrin-2
Step 1 of 1: precorrin-2 dehydrogenase (EC 1.3.1.76). Genes: cobA (BN2156_01850, A0A0H5RLW7)
  precorrin-2 + NAD(+) = sirohydrochlorin + NADH + 2 H(+) [RHEA:15613]
